Organism: Mumia flava. Proteins placed by automatic annotation (unreviewed entries).

Member: 5-amino-6-(D-ribitylamino)uracil--L-tyrosine 4-hydroxyphenyl transferase (EC 2.5.1.147); 7,8-didemethyl-8-hydroxy-5-deazariboflavin synthase (EC 4.3.1.32). Genes: CLV56_0987 (A0A2M9BFU7)
  5-amino-6-(D-ribitylamino)uracil + L-tyrosine + S-adenosyl-L-methionine = 5-amino-5-(4-hydroxybenzyl)-6-(D-ribitylimino)-5,6-dihydrouracil + 2-iminoacetate + 5'-deoxyadenosine + L-methionine + H(+) [RHEA:55200]
  5-amino-5-(4-hydroxybenzyl)-6-(D-ribitylimino)-5,6-dihydrouracil + S-adenosyl-L-methionine = 7,8-didemethyl-8-hydroxy-5-deazariboflavin + 5'-deoxyadenosine + L-methionine + NH4(+) + H(+) [RHEA:55204]

Pathway: coenzyme F0 biosynthesis (cofactor biosynthesis) in Mumia flava.
